Cholinergic synapse - Pan troglodytes (chimpanzee)
KEGG pathway ptr04725
Organism: Pan troglodytes (chimpanzee) (Eukaryotes > Animals > Mammals > Primates)
The steps and any description are KEGG's general ones. This genome's genes are matched to them by orthology.
Class: Organismal Systems > Nervous system

Acetylcholine (ACh) is a neurotransmitter widely distributed in the central (and also peripheral, autonomic and enteric) nervous system (CNS). In the CNS, ACh facilitates many functions, such as learning, memory, attention and motor control. When released in the synaptic cleft, ACh binds to two distinct types of receptors: Ionotropic nicotinic acetylcholine receptors (nAChR) and metabotropic muscarinic acetylcholine receptors (mAChRs). The activation of nAChR by ACh leads to the rapid influx of Na+ and Ca2+ and subsequent cellular depolarization. Activation of mAChRs is relatively slow (milliseconds to seconds) and, depending on the subtypes present (M1-M5), they directly alter cellular homeostasis of phospholipase C, inositol trisphosphate, cAMP, and free calcium. In the cleft, ACh may also be hydrolyzed by acetylcholinesterase (AChE) into choline and acetate. The choline derived from ACh hydrolysis is recovered by a presynaptic high-affinity choline transporter (CHT).

[Interactions and regulation (reference wiring, genes placed by orthology)]
  Calcium cation activates PRKCB/PRKCA/PRKCG.
  Acetylcholine activates CHRM2, CHRM4, CHRNA7, CHRM1/CHRM3/CHRM5, CHRM5, CHRM3, CHRM1 and CHRNA7 group (CHRNA7, CHRNA4, CHRNB2, CHRNA3, CHRNB4, CHRNA6).
  CHRM2 activates GNAI3 group (GNAI3, GNAI1, GNAI2, GNAO1, GNB1, GNB2, GNB3, GNB4, GNB5, GNG2, GNG3, GNG4, GNG5, GNG7, GNG8, GNG10, GNG11, GNG12, GNG14, GNG13, GNGT1, GNGT2, 129136331 [GNG5], 129137227 [GNG10]).
  GNAI3 group inhibits CACNA1A/CACNA1B.
  CHRM4 activates GNAI3 group.
  CHRM1 activates GNAQ/GNA11.
  GNAQ/GNA11 activates PLCB3 group (PLCB3, PLCB2, PLCB4, PLCB1).
  PLCB3 group activates D-myo-Inositol 1,4,5-trisphosphate and Diacylglycerol.
  Diacylglycerol activates PRKCB/PRKCA/PRKCG.
  D-myo-Inositol 1,4,5-trisphosphate activates ITPR1/ITPR2/ITPR3.
  CHRM3 activates GNAQ/GNA11.
  CHRM5 activates GNAQ/GNA11.
  GNAI3 group activates KCNJ3/KCNJ6 and PIK3CG/PIK3R5/PIK3R6.
  GNAI3 group inhibits ADCY1 group (ADCY1, ADCY2, ADCY3, ADCY4, ADCY5, ADCY6, ADCY7, ADCY8, ADCY9).
  PIK3CG/PIK3R5/PIK3R6 indirectly activates HRAS/KRAS/NRAS.
  HRAS/KRAS/NRAS indirectly activates MAP2K1.
  MAP2K1 activates MAPK3/MAPK1 by phosphorylation.
  MAPK3/MAPK1 activates FOS.
  ADCY1 group activates 3',5'-Cyclic AMP.
  3',5'-Cyclic AMP activates PRKACA/PRKACB/PRKACG.
  PRKACA/PRKACB/PRKACG activates Sodium cation/Calcium cation.
  PRKACA/PRKACB/PRKACG activates ADCY1 group.
  PRKACA/PRKACB/PRKACG indirectly activates MAPK3/MAPK1.
  Sodium cation/Calcium cation activates CAMK2D group (CAMK2D, CAMK2A, CAMK2B, CAMK2G, CAMK4) and FYN.
  FYN activates PIK3CD group (PIK3CD, PIK3CA, PIK3CB, PIK3R3, PIK3R1).
  PIK3CD group activates AKT3/AKT2/AKT1 by phosphorylation.
  AKT3/AKT2/AKT1 activates BCL2.
  CAMK2D group indirectly activates MAPK3/MAPK1.
  MAPK3/MAPK1 indirectly activates CREB1 group (CREB1, ATF4, CREB3L1, CREB3L4, CREB3, CREB3L3, CREB3L2, CREB5).
  CHRNA7 group activates JAK2.
  JAK2 activates PIK3CD group.

[Genes]
  ADCY2 (100608010): adenylate cyclase type 2 isoform X1 [K08042; EC 4.6.1.1]
  CHRNA3 (100608170): neuronal acetylcholine receptor subunit alpha-3 [K04805]
  GNG12 (100609242): guanine nucleotide-binding protein G(I)/G(S)/G(O) subunit gamma-12 isoform X2 [K04347]
  ACHE (100609296): acetylcholinesterase isoform X8 [K01049; EC 3.1.1.7]
  AKT3 (100609583): RAC-gamma serine/threonine-protein kinase [K04456; EC 2.7.11.1]
  GNA11 (100611153): guanine nucleotide-binding protein subunit alpha-11 [K04635]
  GNG10 (100611518): guanine nucleotide-binding protein G(I)/G(S)/G(O) subunit gamma-10 [K04545]
  GNB3 (100612078): guanine nucleotide-binding protein G(I)/G(S)/G(T) subunit beta-3 [K07825]
  PRKACA (107966260): cAMP-dependent protein kinase catalytic subunit alpha isoform X1 [K04345; EC 2.7.11.11]
  GNG13 (107968762): guanine nucleotide-binding protein G(I)/G(S)/G(O) subunit gamma-13 [K04547]
  GNG14 (107969673): LOW QUALITY PROTEIN: putative guanine nucleotide-binding protein G(I)/G(S)/G(O) subunit gamma-14 [K04347]
  GNG8 (107969769): guanine nucleotide-binding protein G(I)/G(S)/G(O) subunit gamma-8 isoform X1 [K04544]
  112206017: potassium inwardly-rectifying channel subfamily J member 12/18 [K05005]
  112207714: potassium inwardly-rectifying channel subfamily J member 12/18 [K05005]
  KCNJ2 (129135368): potassium inwardly rectifying channel subfamily J member 2 [K04996]
  129136331: guanine nucleotide-binding protein G(I)/G(S)/G(O) subunit gamma-5 [K04542]
  129137227: guanine nucleotide-binding protein G(I)\/G(S)\/G(O) subunit gamma-10 [K04545]
  GNAO1 (450173): guanine nucleotide-binding protein G(o) subunit alpha isoform X2 [K04534]
  MAP2K1 (450188): dual specificity mitogen-activated protein kinase kinase 1 [K04368; EC 2.7.12.2]
  CHAT (450451): choline O-acetyltransferase isoform X2 [K00623; EC 2.3.1.6]
  KCNQ1 (450957): potassium voltage-gated channel subfamily KQT member 1 isoform X1 [K04926]
  CHRM1 (451272): muscarinic acetylcholine receptor M1 [K04129]
  PLCB3 (451290): 1-phosphatidylinositol 4,5-bisphosphate phosphodiesterase beta-3 [K05858; EC 3.1.4.11]
  CREB3L1 (451704): cyclic AMP-responsive element-binding protein 3-like protein 1 [K09048]
  ADCY6 (451866): adenylate cyclase type 6 [K08046; EC 4.6.1.1]
  ADCY4 (452819): adenylate cyclase type 4 isoform X1 [K08044; EC 4.6.1.1]
  FOS (453047): proto-oncogene c-Fos [K04379]
  PLCB2 (453330): 1-phosphatidylinositol 4,5-bisphosphate phosphodiesterase beta-2 isoform X1 [K05858; EC 3.1.4.11]
  CHRNB4 (453570): neuronal acetylcholine receptor subunit beta-4 isoform X1 [K04815]
  ADCY9 (453869): adenylate cyclase type 9 isoform X1 [K08049; EC 4.6.1.1]
  PRKCB (453993): protein kinase C beta type isoform X2 [K02677, K19662; EC 2.7.11.13, 2.7.11.13]
  MAPK3 (454037): mitogen-activated protein kinase 3 isoform X1 [K04371; EC 2.7.11.24]
  PRKCA (454832): protein kinase C alpha type isoform X2 [K02677; EC 2.7.11.13]
  PIK3R5 (455085): phosphoinositide 3-kinase regulatory subunit 5 isoform X1 [K21290]
  CACNA1A (455766): voltage-dependent P/Q-type calcium channel subunit alpha-1A isoform X1 [K04344]
  AKT2 (456035): RAC-beta serine/threonine-protein kinase isoform X4 [K04456; EC 2.7.11.1]
  PRKCG (456276): protein kinase C gamma type [K02677, K19663; EC 2.7.11.13, 2.7.11.13]
  PIK3R3 (456565): phosphatidylinositol 3-kinase regulatory subunit gamma isoform X2 [K02649]
  KCNQ4 (456800): potassium voltage-gated channel subfamily KQT member 4 isoform X3 [K04929]
  GNG5 (456977): guanine nucleotide-binding protein G(I)/G(S)/G(O) subunit gamma-5 [K04542]
  GNAI3 (457093): guanine nucleotide-binding protein G(k) subunit alpha [K04630]
  CREB3L4 (457341): cyclic AMP-responsive element-binding protein 3-like protein 4 isoform X1 [K09048]
  PIK3CD (457922): phosphatidylinositol 4,5-bisphosphate 3-kinase catalytic subunit delta isoform isoform X1 [K00922; EC 2.7.1.153]
  PLCB4 (458093): 1-phosphatidylinositol 4,5-bisphosphate phosphodiesterase beta-4 isoform X5 [K05858; EC 3.1.4.11]
  MAPK1 (458680): mitogen-activated protein kinase 1 [K04371; EC 2.7.11.24]
  ADCY3 (459070): adenylate cyclase type 3 isoform X1 [K08043; EC 4.6.1.1]
  CREB1 (459901): cyclic AMP-responsive element-binding protein 1 isoform X1 [K05870]
  ITPR1 (460134): inositol 1,4,5-trisphosphate receptor type 1 isoform X1 [K04958]
  CACNA1D (460447): voltage-dependent L-type calcium channel subunit alpha-1D isoform X1 [K04851]
  PIK3CA (460858): phosphatidylinositol 4,5-bisphosphate 3-kinase catalytic subunit alpha isoform [K00922; EC 2.7.1.153]
  GNB4 (460862): guanine nucleotide-binding protein subunit beta-4 [K04538]
  CAMK2D (461445): calcium/calmodulin-dependent protein kinase type II subunit delta isoform X14 [K04515; EC 2.7.11.17]
  PIK3R1 (461836): phosphatidylinositol 3-kinase regulatory subunit alpha isoform X2 [K02649]
  CAMK4 (461992): calcium/calmodulin-dependent protein kinase type IV isoform X2 [K05869; EC 2.7.11.17]
  CAMK2A (462189): calcium/calmodulin-dependent protein kinase type II subunit alpha isoform X1 [K04515; EC 2.7.11.17]
  ITPR3 (462618): inositol 1,4,5-trisphosphate receptor type 3 isoform X1 [K04960]
  KCNQ5 (462817): potassium voltage-gated channel subfamily KQT member 5 isoform X1 [K04930]
  FYN (462944): tyrosine-protein kinase Fyn isoform X1 [K05703; EC 2.7.10.2]
  CREB5 (463318): cyclic AMP-responsive element-binding protein 5 isoform X4 [K09047]
  ADCY1 (463392): adenylate cyclase type 1 [K08041; EC 4.6.1.1]
  PIK3CG (463649): phosphatidylinositol 4,5-bisphosphate 3-kinase catalytic subunit gamma isoform isoform X1 [K21289; EC 2.7.1.153]
  CHRM2 (463758): muscarinic acetylcholine receptor M2 [K04130]
  ADCY8 (464400): adenylate cyclase type 8 isoform X1 [K08048; EC 4.6.1.1]
  KCNQ3 (464403): potassium voltage-gated channel subfamily KQT member 3 isoform X2 [K04928]
  CACNA1B (464893): voltage-dependent N-type calcium channel subunit alpha-1B isoform X1 [K04849]
  JAK2 (464979): tyrosine-protein kinase JAK2 isoform X1 [K04447; EC 2.7.10.2]
  CREB3 (465081): cyclic AMP-responsive element-binding protein 3 [K09048]
  SLC18A3 (466071): vesicular acetylcholine transporter [K14636]
  HRAS (466302): GTPase HRas isoform X1 [K02833]
  CHRM4 (466504): muscarinic acetylcholine receptor M4 [K04132]
  CACNA1C (466915): voltage-dependent L-type calcium channel subunit alpha-1C isoform X1 [K04850]
  GNG2 (467457): guanine nucleotide-binding protein G(I)/G(S)/G(O) subunit gamma-2 [K07826]
  CHRNA7 (467639): neuronal acetylcholine receptor subunit alpha-7 isoform X1 [K04809]
  KCNJ12 (468378): ATP-sensitive inward rectifier potassium channel 12 isoform X2 [K05005]
  CREB3L3 (468672): cyclic AMP-responsive element-binding protein 3-like protein 3 isoform X3 [K09048]
  KCNJ14 (468940): ATP-sensitive inward rectifier potassium channel 14 [K05007]
  PRKACB (469367): cAMP-dependent protein kinase catalytic subunit beta isoform X11 [K04345; EC 2.7.11.11]
  GNB1 (469458): guanine nucleotide-binding protein G(I)/G(S)/G(T) subunit beta-1 [K04536]
  CACNA1S (469635): voltage-dependent L-type calcium channel subunit alpha-1S isoform X1 [K04857]
  CHRM3 (469725): muscarinic acetylcholine receptor M3 [K04131]
  PLCB1 (469875): 1-phosphatidylinositol 4,5-bisphosphate phosphodiesterase beta-1 isoform X2 [K05858; EC 3.1.4.11]
  CHRNA4 (469999): neuronal acetylcholine receptor subunit alpha-4 precursor [K04806]
  KCNJ4 (470209): inward rectifier potassium channel 4 [K04998]
  SLC5A7 (470492): high affinity choline transporter 1 [K14387]
  ADCY5 (470905): adenylate cyclase type 5 isoform X1 [K08045; EC 4.6.1.1]
  PIK3CB (471079): phosphatidylinositol 4,5-bisphosphate 3-kinase catalytic subunit beta isoform isoform X1 [K00922; EC 2.7.1.153]
  GNAI1 (472425): guanine nucleotide-binding protein G(i) subunit alpha-1 isoform X1 [K04630]
  CHRNA6 (472750): neuronal acetylcholine receptor subunit alpha-6 precursor [K04808]
  PRKACG (472944): cAMP-dependent protein kinase catalytic subunit gamma [K04345; EC 2.7.11.11]
  GNAQ (472962): guanine nucleotide-binding protein G(q) subunit alpha isoform X1 [K04634]
  ADCY7 (473278): adenylate cyclase type 7 isoform X1 [K08047; EC 4.6.1.1]
  KRAS (473387): GTPase KRas isoform X1 [K07827]
  ITPR2 (473389): inositol 1,4,5-trisphosphate receptor type 2 isoform X1 [K04959]
  KCNJ6 (474111): G protein-activated inward rectifier potassium channel 2 [K05000]
  CHRM5 (503515): muscarinic acetylcholine receptor M5 [K04133]
  KCNJ3 (737029): G protein-activated inward rectifier potassium channel 1 isoform X1 [K04997]
  CAMK2B (738167): calcium/calmodulin-dependent protein kinase type II subunit beta isoform X1 [K04515; EC 2.7.11.17]
  CAMK2G (738330): calcium/calmodulin-dependent protein kinase type II subunit gamma isoform X1 [K04515; EC 2.7.11.17]
  BCL2 (738409): apoptosis regulator Bcl-2 isoform X1 [K02161]
  CREB3L2 (738928): cyclic AMP-responsive element-binding protein 3-like protein 2 isoform X1 [K09048]
  KCNQ2 (739390): potassium voltage-gated channel subfamily KQT member 2 isoform X7 [K04927]
  GNB2 (739897): guanine nucleotide-binding protein G(I)/G(S)/G(T) subunit beta-2 [K04537]
  CHRNB2 (740303): neuronal acetylcholine receptor subunit beta-2 [K04813]
  CACNA1F (740711): voltage-dependent L-type calcium channel subunit alpha-1F [K04853]
  GNG3 (740869): guanine nucleotide-binding protein G(I)/G(S)/G(O) subunit gamma-3 [K04540]
  AKT1 (740898): RAC-alpha serine/threonine-protein kinase isoform X1 [K04456; EC 2.7.11.1]
  NRAS (742713): GTPase NRas [K07828]
  GNG4 (743331): guanine nucleotide-binding protein G(I)/G(S)/G(O) subunit gamma-4 [K04541]
  GNG7 (744391): guanine nucleotide-binding protein G(I)/G(S)/G(O) subunit gamma-7 [K04543]
  ATF4 (744513): cyclic AMP-dependent transcription factor ATF-4 [K04374]
  GNAI2 (744773): guanine nucleotide-binding protein G(i) subunit alpha-2 [K04630]
  GNB5 (745402): guanine nucleotide-binding protein subunit beta-5 isoform X1 [K04539]
  PIK3R6 (746196): phosphoinositide 3-kinase regulatory subunit 6 isoform X1 [K21290]
  GNGT1 (747170): guanine nucleotide-binding protein G(T) subunit gamma-T1 [K04548]
  GNG11 (747185): guanine nucleotide-binding protein G(I)/G(S)/G(O) subunit gamma-11 [K04546]
  GNGT2 (749133): guanine nucleotide-binding protein G(I)/G(S)/G(O) subunit gamma-T2 [K04549]

[Compounds on the reference map, across all species]
CoA; Acetyl-CoA; Acetate; Calcium cation; Choline; Diacylglycerol; Potassium cation; 3',5'-Cyclic AMP; D-myo-Inositol 1,4,5-trisphosphate; Sodium cation; Acetylcholine; 1-Phosphatidyl-D-myo-inositol 4,5-bisphosphate

[Related pathways]
  Glycerophospholipid metabolism; MAPK signaling pathway; Calcium signaling pathway; Synaptic vesicle cycle; Fat digestion and absorption

[References]
  Nestler EJ et al. Molecular neuropharmacology: A foundation for clinical neuroscience The McGraw-Hill Companies, Inc. (2001)
  Nicholls JG et al. From neuron to brain, 4th ed. Sunderland, MA: Sinauer associates (2001)
  Dajas-Bailador F and Wonnacott S. Nicotinic acetylcholine receptors and the regulation of neuronal signalling. Trends Pharmacol Sci 25:317-24 (2004) doi:10.1016/j.tips.2004.04.006
  Resende RR and Adhikari A. Cholinergic receptor pathways involved in apoptosis, cell proliferation and neuronal differentiation. Cell Commun Signal 7:20 (2009) doi:10.1186/1478-811X-7-20
  Origlia N et al. The role of cholinergic system in neuronal plasticity: focus on visual cortex and muscarinic receptors. Arch Ital Biol 146:165-88 (2008)
  Oldenburg IA and Ding JB. Cholinergic modulation of synaptic integration and dendritic excitability in the striatum. Curr Opin Neurobiol 21:425-32 (2011) doi:10.1016/j.conb.2011.04.004
  Lanzafame AA et al. Cellular signaling mechanisms for muscarinic acetylcholine receptors. Receptors Channels 9:241-60 (2003) doi:10.3109/10606820308263
  Brown DA. Muscarinic acetylcholine receptors (mAChRs) in the nervous system: some functions and mechanisms. J Mol Neurosci 41:340-6 (2010) doi:10.1007/s12031-010-9377-2
  Chang KT and Berg DK. Voltage-gated channels block nicotinic regulation of CREB phosphorylation and gene expression in neurons. Neuron 32:855-65 (2001) doi:10.1016/S0896-6273(01)00516-5
  Soreq H and Seidman S. Acetylcholinesterase--new roles for an old actor. Nat Rev Neurosci 2:294-302 (2001) doi:10.1038/35067589
  Sharma G and Vijayaraghavan S. Nicotinic receptor signaling in nonexcitable cells. J Neurobiol 53:524-34 (2002) doi:10.1002/neu.10114
  Araque A et al. Synaptically released acetylcholine evokes Ca2+ elevations in astrocytes in hippocampal slices. J Neurosci 22:2443-50 (2002) doi:10.1523/JNEUROSCI.22-07-02443.2002
  Lucas-Meunier E et al. Cholinergic modulation of the cortical neuronal network. Pflugers Arch 446:17-29 (2003) doi:10.1007/s00424-002-0999-2
  Abreu-Villaca Y et al. Developmental aspects of the cholinergic system. Behav Brain Res 221:367-78 (2011) doi:10.1016/j.bbr.2009.12.049
